Fatty acid biosynthesis - Kosmotoga pacifica
KEGG pathway kpf00061
Organism: Kosmotoga pacifica (Prokaryotes > Bacteria > Thermotogota > Kosmotoga)
The steps and any description are KEGG's general ones. This genome's genes are matched to them by orthology.
Class: Metabolism > Lipid metabolism

[Fatty acid biosynthesis, elongation (module M00083, complete in this genome)]
1. Acetyl-[acyl-carrier protein] + Malonyl-[acyl-carrier protein] => Acetoacetyl-[acp]. Acetyl-[acyl-carrier protein] + Malonyl-[acyl-carrier protein] <=> Acetoacetyl-[acp] + CO2 + Acyl-carrier protein (R04355, EC 2.3.1.179). Catalysed by 3-oxoacyl-[acyl-carrier-protein] synthase II: IX53_08230.
2. Acetoacetyl-[acp] <=> (3R)-3-Hydroxybutanoyl-[acyl-carrier protein]. (3R)-3-Hydroxybutanoyl-[acyl-carrier protein] + NADP+ <=> Acetoacetyl-[acp] + NADPH + H+ (R04533, EC 1.1.1.100). Catalysed by 3-oxoacyl-[acyl-carrier protein] reductase: IX53_00830, IX53_08240.
3. (3R)-3-Hydroxybutanoyl-[acyl-carrier protein] <=> But-2-enoyl-[acyl-carrier protein]. (3R)-3-Hydroxybutanoyl-[acyl-carrier protein] <=> But-2-enoyl-[acyl-carrier protein] + H2O (R04428, EC 4.2.1.59). Catalysed by 3-hydroxyacyl-[acyl-carrier-protein] dehydratase: IX53_08260.
4. But-2-enoyl-[acyl-carrier protein] <=> Butyryl-[acp]. Butyryl-[acp] + NAD+ <=> But-2-enoyl-[acyl-carrier protein] + NADH + H+ (R04429, EC 1.3.1.9). Catalysed by enoyl-[acyl-carrier protein] reductase II: IX53_08250.
5. Butyryl-[acp] + Malonyl-[acyl-carrier protein] => 3-Oxohexanoyl-[acp]. Butyryl-[acp] + Malonyl-[acyl-carrier protein] <=> 3-Oxohexanoyl-[acp] + CO2 + Acyl-carrier protein (R04952, EC 2.3.1.179). Catalysed by 3-oxoacyl-[acyl-carrier-protein] synthase II: IX53_08230.
6. 3-Oxohexanoyl-[acp] <=> (3R)-3-Hydroxyhexanoyl-[acyl-carrier protein]. (3R)-3-Hydroxyhexanoyl-[acyl-carrier protein] + NADP+ <=> 3-Oxohexanoyl-[acp] + NADPH + H+ (R04953, EC 1.1.1.100). Catalysed by 3-oxoacyl-[acyl-carrier protein] reductase: IX53_00830, IX53_08240.
7. (3R)-3-Hydroxyhexanoyl-[acyl-carrier protein] <=> trans-Hex-2-enoyl-[acp]. (3R)-3-Hydroxyhexanoyl-[acyl-carrier protein] <=> trans-Hex-2-enoyl-[acp] + H2O (R04954, EC 4.2.1.59). Catalysed by 3-hydroxyacyl-[acyl-carrier-protein] dehydratase: IX53_08260.
8. trans-Hex-2-enoyl-[acp] <=> Hexanoyl-[acp]. Hexanoyl-[acp] + NAD+ <=> trans-Hex-2-enoyl-[acp] + NADH + H+ (R04955, EC 1.3.1.9). Catalysed by enoyl-[acyl-carrier protein] reductase II: IX53_08250.
9. Hexanoyl-[acp] + Malonyl-[acyl-carrier protein] => 3-Oxooctanoyl-[acp]. Hexanoyl-[acp] + Malonyl-[acyl-carrier protein] <=> 3-Oxooctanoyl-[acp] + CO2 + Acyl-carrier protein (R04957, EC 2.3.1.179). Catalysed by 3-oxoacyl-[acyl-carrier-protein] synthase II: IX53_08230.
10. 3-Oxooctanoyl-[acp] <=> (3R)-3-Hydroxyoctanoyl-[acyl-carrier protein]. (3R)-3-Hydroxyoctanoyl-[acyl-carrier protein] + NADP+ <=> 3-Oxooctanoyl-[acp] + NADPH + H+ (R04536, EC 1.1.1.100). Catalysed by 3-oxoacyl-[acyl-carrier protein] reductase: IX53_00830, IX53_08240.
11. (3R)-3-Hydroxyoctanoyl-[acyl-carrier protein] <=> trans-Oct-2-enoyl-[acp]. (3R)-3-Hydroxyoctanoyl-[acyl-carrier protein] <=> trans-Oct-2-enoyl-[acp] + H2O (R04537, EC 4.2.1.59). Catalysed by 3-hydroxyacyl-[acyl-carrier-protein] dehydratase: IX53_08260.
12. trans-Oct-2-enoyl-[acp] <=> Octanoyl-[acp]. Octanoyl-[acp] + NAD+ <=> trans-Oct-2-enoyl-[acp] + NADH + H+ (R04958, EC 1.3.1.9). Catalysed by enoyl-[acyl-carrier protein] reductase II: IX53_08250.
13. Octanoyl-[acp] + Malonyl-[acyl-carrier protein] => 3-Oxodecanoyl-[acp]. Octanoyl-[acp] + Malonyl-[acyl-carrier protein] <=> 3-Oxodecanoyl-[acp] + CO2 + Acyl-carrier protein (R04960, EC 2.3.1.179). Catalysed by 3-oxoacyl-[acyl-carrier-protein] synthase II: IX53_08230.
14. 3-Oxodecanoyl-[acp] <=> (3R)-3-Hydroxydecanoyl-[acyl-carrier protein]. (3R)-3-Hydroxydecanoyl-[acyl-carrier protein] + NADP+ <=> 3-Oxodecanoyl-[acp] + NADPH (R04534, EC 1.1.1.100). Catalysed by 3-oxoacyl-[acyl-carrier protein] reductase: IX53_00830, IX53_08240.
15. (3R)-3-Hydroxydecanoyl-[acyl-carrier protein] <=> trans-Dec-2-enoyl-[acp]. (3R)-3-Hydroxydecanoyl-[acyl-carrier protein] <=> trans-Dec-2-enoyl-[acp] + H2O (R04535, EC 4.2.1.59). Catalysed by 3-hydroxyacyl-[acyl-carrier-protein] dehydratase: IX53_08260.
16. trans-Dec-2-enoyl-[acp] <=> Decanoyl-[acp]. Decanoyl-[acp] + NAD+ <=> trans-Dec-2-enoyl-[acp] + NADH + H+ (R04961, EC 1.3.1.9). Catalysed by enoyl-[acyl-carrier protein] reductase II: IX53_08250.
17. Decanoyl-[acp] + Malonyl-[acyl-carrier protein] => 3-Oxododecanoyl-[acp]. Decanoyl-[acp] + Malonyl-[acyl-carrier protein] <=> 3-Oxododecanoyl-[acp] + CO2 + Acyl-carrier protein (R04963, EC 2.3.1.179). Catalysed by 3-oxoacyl-[acyl-carrier-protein] synthase II: IX53_08230.
18. 3-Oxododecanoyl-[acp] <=> (3R)-3-Hydroxydodecanoyl-[acyl-carrier protein]. (3R)-3-Hydroxydodecanoyl-[acyl-carrier protein] + NADP+ <=> 3-Oxododecanoyl-[acp] + NADPH + H+ (R04964, EC 1.1.1.100). Catalysed by 3-oxoacyl-[acyl-carrier protein] reductase: IX53_00830, IX53_08240.
19. (3R)-3-Hydroxydodecanoyl-[acyl-carrier protein] <=> trans-Dodec-2-enoyl-[acp]. (3R)-3-Hydroxydodecanoyl-[acyl-carrier protein] <=> trans-Dodec-2-enoyl-[acp] + H2O (R04965, EC 4.2.1.59). Catalysed by 3-hydroxyacyl-[acyl-carrier-protein] dehydratase: IX53_08260.
20. trans-Dodec-2-enoyl-[acp] <=> Dodecanoyl-[acyl-carrier protein]. Dodecanoyl-[acyl-carrier protein] + NAD+ <=> trans-Dodec-2-enoyl-[acp] + NADH + H+ (R04724, EC 1.3.1.9). Catalysed by enoyl-[acyl-carrier protein] reductase II: IX53_08250.
21. Dodecanoyl-[acyl-carrier protein] + Malonyl-[acyl-carrier protein] => 3-Oxotetradecanoyl-[acp]. Dodecanoyl-[acyl-carrier protein] + Malonyl-[acyl-carrier protein] <=> 3-Oxotetradecanoyl-[acp] + CO2 + Acyl-carrier protein (R04726, EC 2.3.1.179). Catalysed by 3-oxoacyl-[acyl-carrier-protein] synthase II: IX53_08230.
22. 3-Oxotetradecanoyl-[acp] <=> (3R)-3-Hydroxytetradecanoyl-[acyl-carrier protein]. (3R)-3-Hydroxytetradecanoyl-[acyl-carrier protein] + NADP+ <=> 3-Oxotetradecanoyl-[acp] + NADPH + H+ (R04566, EC 1.1.1.100). Catalysed by 3-oxoacyl-[acyl-carrier protein] reductase: IX53_00830, IX53_08240.
23. (3R)-3-Hydroxytetradecanoyl-[acyl-carrier protein] <=> trans-Tetradec-2-enoyl-[acp]. (3R)-3-Hydroxytetradecanoyl-[acyl-carrier protein] <=> trans-Tetradec-2-enoyl-[acp] + H2O (R04568, EC 4.2.1.59). Catalysed by 3-hydroxyacyl-[acyl-carrier-protein] dehydratase: IX53_08260.
24. trans-Tetradec-2-enoyl-[acp] <=> Tetradecanoyl-[acp]. Tetradecanoyl-[acp] + NAD+ <=> trans-Tetradec-2-enoyl-[acp] + NADH + H+ (R04966, EC 1.3.1.9). Catalysed by enoyl-[acyl-carrier protein] reductase II: IX53_08250.
25. Tetradecanoyl-[acp] + Malonyl-[acyl-carrier protein] => 3-Oxohexadecanoyl-[acp]. Tetradecanoyl-[acp] + Malonyl-[acyl-carrier protein] <=> 3-Oxohexadecanoyl-[acp] + CO2 + Acyl-carrier protein (R04968, EC 2.3.1.179). Catalysed by 3-oxoacyl-[acyl-carrier-protein] synthase II: IX53_08230.
26. 3-Oxohexadecanoyl-[acp] <=> (3R)-3-Hydroxypalmitoyl-[acyl-carrier protein]. (3R)-3-Hydroxypalmitoyl-[acyl-carrier protein] + NADP+ <=> 3-Oxohexadecanoyl-[acp] + NADPH + H+ (R04543, EC 1.1.1.100). Catalysed by 3-oxoacyl-[acyl-carrier protein] reductase: IX53_00830, IX53_08240.
27. (3R)-3-Hydroxypalmitoyl-[acyl-carrier protein] <=> trans-Hexadec-2-enoyl-[acp]. (3R)-3-Hydroxypalmitoyl-[acyl-carrier protein] <=> trans-Hexadec-2-enoyl-[acp] + H2O (R04544, EC 4.2.1.59). Catalysed by 3-hydroxyacyl-[acyl-carrier-protein] dehydratase: IX53_08260.
28. trans-Hexadec-2-enoyl-[acp] <=> Hexadecanoyl-[acp]. Hexadecanoyl-[acp] + NAD+ <=> trans-Hexadec-2-enoyl-[acp] + NADH + H+ (R04969, EC 1.3.1.9). Catalysed by enoyl-[acyl-carrier protein] reductase II: IX53_08250.

[Fatty acid biosynthesis, initiation (module M00082, partly present)]
1. Acetyl-CoA <=> Malonyl-CoA. Reaction R00742. No gene is listed for this step.
2. Malonyl-CoA => Malonyl-[acyl-carrier protein]. Malonyl-CoA + Acyl-carrier protein <=> CoA + Malonyl-[acyl-carrier protein] (R01626, EC 2.3.1.39). Catalysed by [acyl-carrier-protein] S-malonyltransferase: IX53_08245.
3. From the substrate of step 1: Acetyl-CoA => Acetyl-[acyl-carrier protein]. Reaction R01624. No gene is listed for this step.
4. Acetyl-[acyl-carrier protein] + Malonyl-[acyl-carrier protein] => Acetoacetyl-[acp]. Reaction R04355 (IX53_08230), as in step 1 of module M00083.
Alternative to steps 3-4: Acetyl-CoA + Malonyl-[acyl-carrier protein] => Acetoacetyl-[acp]. Acetyl-CoA + Malonyl-[acyl-carrier protein] <=> Acetoacetyl-[acp] + CoA + CO2 (R10707, EC 2.3.1.180). Catalysed by 3-oxoacyl-[acyl-carrier-protein] synthase III: IX53_00825.

[Further reactions]
Acyl-[acyl-carrier protein] + Malonyl-[acyl-carrier protein] => 3-Oxoacyl-[acyl-carrier protein]. Acyl-[acyl-carrier protein] + Malonyl-[acyl-carrier protein] <=> 3-Oxoacyl-[acyl-carrier protein] + CO2 + Acyl-carrier protein (R02768, EC 2.3.1.179). Catalysed by 3-oxoacyl-[acyl-carrier-protein] synthase II: IX53_08230.
3-Oxoacyl-[acyl-carrier protein] <=> (3R)-3-Hydroxyacyl-[acyl-carrier protein]. (3R)-3-Hydroxyacyl-[acyl-carrier protein] + NADP+ <=> 3-Oxoacyl-[acyl-carrier protein] + NADPH + H+ (R02767, EC 1.1.1.100). Catalysed by 3-oxoacyl-[acyl-carrier protein] reductase: IX53_00830, IX53_08240.
(3R)-3-Hydroxyacyl-[acyl-carrier protein] <=> trans-2,3-Dehydroacyl-[acyl-carrier protein]. (3R)-3-Hydroxyacyl-[acyl-carrier protein] <=> trans-2,3-Dehydroacyl-[acyl-carrier protein] + H2O (R10208, EC 4.2.1.59). Catalysed by 3-hydroxyacyl-[acyl-carrier-protein] dehydratase: IX53_08260.
trans-2,3-Dehydroacyl-[acyl-carrier protein] <=> Acyl-[acyl-carrier protein]. Acyl-[acyl-carrier protein] + NAD+ <=> trans-2,3-Dehydroacyl-[acyl-carrier protein] + NADH + H+ (R01403, EC 1.3.1.9). Catalysed by enoyl-[acyl-carrier protein] reductase II: IX53_08250.
Hexadecanoyl-[acp] + Malonyl-[acyl-carrier protein] => 3-Oxostearoyl-[acp]. Hexadecanoyl-[acp] + Malonyl-[acyl-carrier protein] <=> 3-Oxostearoyl-[acp] + Acyl-carrier protein + CO2 (R07762, EC 2.3.1.179). Catalysed by 3-oxoacyl-[acyl-carrier-protein] synthase II: IX53_08230.
3-Oxostearoyl-[acp] <=> (3R)-3-Hydroxyoctadecanoyl-[acyl-carrier protein]. 3-Oxostearoyl-[acp] + NADPH + H+ <=> (3R)-3-Hydroxyoctadecanoyl-[acyl-carrier protein] + NADP+ (R07763, EC 1.1.1.100). Catalysed by 3-oxoacyl-[acyl-carrier protein] reductase: IX53_00830, IX53_08240.
(3R)-3-Hydroxyoctadecanoyl-[acyl-carrier protein] <=> (2E)-Octadecenoyl-[acp]. (3R)-3-Hydroxyoctadecanoyl-[acyl-carrier protein] <=> (2E)-Octadecenoyl-[acp] + H2O (R07764, EC 2.3.1.-, 4.2.1.-). Catalysed by 3-hydroxyacyl-[acyl-carrier-protein] dehydratase: IX53_08260.
(2E)-Octadecenoyl-[acp] <=> Octadecanoyl-[acyl-carrier protein]. (2E)-Octadecenoyl-[acp] + NADH + H+ <=> Octadecanoyl-[acyl-carrier protein] + NAD+ (R07765, EC 1.3.1.9). Catalysed by enoyl-[acyl-carrier protein] reductase II: IX53_08250.

[Other genes on the map]
IX53_03940: acyl carrier protein [K02078]
IX53_08235: acyl carrier protein [K02078]

[Modules complete in this genome]
Fatty acid biosynthesis, elongation (M00083)
